L-threonine biosynthesis in Clostridium frigidicarnis

Class: Amino-acid biosynthesis. Proteins placed by automatic annotation (unreviewed entries).

Sub-pathway: L-threonine from L-aspartate
Step 1 of 5: aspartate kinase (EC 2.7.2.4). Genes: SAMN04488528_1005178 (A0A1I0WMP9), SAMN04488528_101559 (A0A1I0YYE8)
  L-aspartate + ATP = 4-phospho-L-aspartate + ADP [RHEA:23776]
Step 3 of 5: homoserine dehydrogenase (EC 1.1.1.3). Genes: SAMN04488528_101560 (A0A1I0YYG0), SAMN04488528_105815 (A0A1I1B727)
  L-homoserine + NADP(+) = L-aspartate 4-semialdehyde + NADPH + H(+) [RHEA:15761]
Step 4 of 5: homoserine kinase (EC 2.7.1.39). Genes: thrB (SAMN04488528_101558, A0A1I0YW25)
  L-homoserine + ATP = O-phospho-L-homoserine + ADP + H(+) [RHEA:13985]
Step 5 of 5: threonine synthase (EC 4.2.3.1). Genes: SAMN04488528_101557 (A0A1I0YV55)
  O-phospho-L-homoserine + H2O = L-threonine + phosphate [RHEA:10840]
